Methane metabolism - Thiosulfativibrio zosterae
KEGG pathway tzo00680
Organism: Thiosulfativibrio zosterae (Prokaryotes > Bacteria > other Gammaproteobacteria > Thiosulfativibrio)
Projected from a reference pathway through KEGG orthologs, so not all of it need apply to this organism.
Class: Metabolism > Energy metabolism

[Serine biosynthesis, glycerate-3P => serine (module M00020, partly present)]
1. 3-Phospho-D-glycerate => 3-Phosphonooxypyruvate. Reaction R01513. No gene is listed for this step.
2. 3-Phosphonooxypyruvate => O-Phospho-L-serine. O-Phospho-L-serine + 2-Oxoglutarate <=> 3-Phosphonooxypyruvate + L-Glutamate (R04173, EC 2.6.1.52). Catalysed by phosphoserine aminotransferase: serC (THMIRHAT_13370).
3. O-Phospho-L-serine => L-Serine. O-Phospho-L-serine + H2O <=> L-Serine + Orthophosphate (R00582, EC 3.1.3.3). Catalysed by phosphoserine phosphatase: THMIRHAT_07800.

[Formaldehyde assimilation, xylulose monophosphate pathway (module M00344, partly present)]
1. Formaldehyde => Glycerone. Reaction R01440. No gene is listed for this step.
2. Glycerone => Glycerone phosphate. Reaction R01011. No gene is listed for this step.
3. Glycerone phosphate <=> D-Fructose 1,6-bisphosphate. D-Fructose 1,6-bisphosphate <=> Glycerone phosphate + D-Glyceraldehyde 3-phosphate (R01068, EC 4.1.2.13). Catalysed by fructose-bisphosphate aldolase, class II: fba (THMIRHAT_04090).
4. D-Fructose 1,6-bisphosphate => D-Fructose 6-phosphate. D-Fructose 1,6-bisphosphate + H2O <=> D-Fructose 6-phosphate + Orthophosphate (R00762, EC 3.1.3.11). Catalysed by fructose-1,6-bisphosphatase I: fbp (THMIRHAT_17490).

[Further reactions]
* Glycine => L-Serine. 5,10-Methylenetetrahydrofolate + Glycine + H2O <=> Tetrahydrofolate + L-Serine (R00945, EC 2.1.2.1). Catalysed by glycine hydroxymethyltransferase: glyA2 (THMIRHAT_10210).
* L-Serine => Hydroxypyruvate. L-Serine + Glyoxylate <=> Hydroxypyruvate + Glycine (R00588, EC 2.6.1.45). Catalysed by alanine-glyoxylate transaminase / serine-glyoxylate transaminase / serine-pyruvate transaminase: agxT (THMIRHAT_21780).
* 2-Phospho-D-glycerate <=> Phosphoenolpyruvate. 2-Phospho-D-glycerate <=> Phosphoenolpyruvate + H2O (R00658, EC 4.2.1.11). Catalysed by enolase 1/2/3: eno (THMIRHAT_15210).
* Phosphoenolpyruvate => Oxaloacetate. Orthophosphate + Oxaloacetate <=> H2O + Phosphoenolpyruvate + CO2 (R00345, EC 4.1.1.31). Catalysed by phosphoenolpyruvate carboxylase: ppc (THMIRHAT_17820).
* Acetate <=> Acetyl phosphate. ATP + Acetate <=> ADP + Acetyl phosphate (R00315, EC 2.7.2.1). Catalysed by acetate kinase: ackA (THMIRHAT_01250).
* Acetyl phosphate <=> Acetyl-CoA. Acetyl-CoA + Orthophosphate <=> CoA + Acetyl phosphate (R00230, EC 2.3.1.8). Catalysed by phosphate acetyltransferase: pta (THMIRHAT_01260).
* Acetate <=> Acetyl-CoA. ATP + Acetate + CoA <=> AMP + Diphosphate + Acetyl-CoA (R00235, EC 6.2.1.1). Catalysed by acetyl-CoA synthetase: acsA (THMIRHAT_13560).
* D-Fructose 6-phosphate => D-Fructose 1,6-bisphosphate. ATP + D-Fructose 6-phosphate <=> ADP + D-Fructose 1,6-bisphosphate (R00756, EC 2.7.1.11). Catalysed by ATP-dependent phosphofructokinase / diphosphate-dependent phosphofructokinase: pfp (THMIRHAT_09390).
* L-Serine => 5,10-Methylenetetrahydromethanopterin. L-Serine + 5,6,7,8-Tetrahydromethanopterin <=> 5,10-Methylenetetrahydromethanopterin + Glycine + H2O (R09099, EC 2.1.2.1). Catalysed by glycine hydroxymethyltransferase: glyA2.
* 2-Phospho-D-glycerate <=> 3-Phospho-D-glycerate (R01518, EC 5.4.2.11, 5.4.2.12). Catalysed by 2,3-bisphosphoglycerate-dependent phosphoglycerate mutase: THMIRHAT_19020; 2,3-bisphosphoglycerate-independent phosphoglycerate mutase: gpmI (THMIRHAT_02410).
* Pyruvate => Phosphoenolpyruvate. ATP + Pyruvate + H2O <=> AMP + Phosphoenolpyruvate + Orthophosphate (R00199, EC 2.7.9.2). Catalysed by pyruvate, water dikinase: ppsA (THMIRHAT_11140).
